A KEGG organism pathway
Organism: Pseudomonas xantholysinigenes (Prokaryotes > Bacteria > other Gammaproteobacteria > Pseudomonas)
The steps and any description are KEGG's general ones. This genome's genes are matched to them by orthology.

Reaction sequence 1:
Step 1: UDP-glucose => UDP-glucuronate. UDP-glucose + H2O + 2 NAD+ <=> UDP-glucuronate + 2 NADH + 2 H+ (R00286, EC 1.1.1.22). Catalysed by UDPglucose 6-dehydrogenase: HU772_012140.
Step 2: UDP-glucuronate <=> UDP-D-galacturonate (R01385, EC 5.1.3.6). Catalysed by UDP-glucuronate 4-epimerase: HU772_012135.

Further reactions:
- L-Galactose => L-Galactono-1,4-lactone. L-Galactose + NAD+ <=> L-Galactono-1,4-lactone + NADH + H+ (R07675, EC 1.1.1.122). Catalysed by D-threo-aldose 1-dehydrogenase: HU772_015580.
- 2,5-Dioxopentanoate <=> 2-Oxoglutarate. 2,5-Dioxopentanoate + NADP+ + H2O <=> 2-Oxoglutarate + NADPH + H+ (R00264, EC 1.2.1.26). Catalysed by 2,5-dioxopentanoate dehydrogenase: HU772_018185.

Compounds on the reference map, across all species:
Pyruvate; 2-Oxoglutarate; UDP-glucose; Ascorbate; GDP-mannose; myo-Inositol; UDP-glucuronate; D-Glucuronate; D-Arabinose; D-Xylulose 5-phosphate; L-Arabinose; D-Galacturonate; 2,5-Dioxopentanoate; L-Arabinonate; D-Tagaturonate; UDP-D-galacturonate; 3-Dehydro-L-gulonate; D-Arabinono-1,4-lactone; 5-Dehydro-4-deoxy-D-glucarate; 2-Dehydro-3-deoxy-L-arabinonate; L-Gulonate; D-Glucarate; D-Arabinonate; D-Galactarate; L-Gulono-1,4-lactone; Monodehydroascorbate; L-Ribulose 5-phosphate; L-Arabinono-1,4-lactone; L-Galactono-1,4-lactone; 2-Hydroxy-3-oxopropanoate; Threonate; L-Galactose; GDP-L-galactose; D-Glucuronolactone; beta-D-Glucuronoside; 3-Dehydro-L-threonate; L-xylo-Hexulonolactone; L-Xylulose 5-phosphate; 2-Dehydro-3-deoxy-D-xylonate; 2-Dehydro-3-deoxy-D-glucarate; 1-Phospho-alpha-D-galacturonate; (4R,5S)-4,5,6-Trihydroxy-2,3-dioxohexanoate; D-Glucuronate 1-phosphate; L-Xylonate; L-Lyxonate; Dehydroascorbate; Dehydro-D-arabinono-1,4-lactone; 3-Dehydro-L-gulonate 6-phosphate; L-Gulose; L-Gulose 1-phosphate; GDP-L-gulose; beta-L-Galactose 1-phosphate; L-Galactonate; L-Ascorbate 6-phosphate; D-Galactaro-1,5-lactone; D-Galactaro-1,4-lactone; L-Galactono-1,5-lactone

This pathway is Ascorbate and aldarate metabolism - Pseudomonas xantholysinigenes.
KEGG pathway pxn00053
Class: Metabolism > Carbohydrate metabolism

Modules complete in this genome:
- UDP-GlcA/GalA biosynthesis, UDP-Glc => UDP-GlcA => UDP-GalA (M00999)

Related pathways:
- Citrate cycle (TCA cycle); Pentose and glucuronate interconversions; Fructose and mannose metabolism; Amino sugar and nucleotide sugar metabolism; Glyoxylate and dicarboxylate metabolism
